MapMan bin: Amino acid metabolism > biosynthesis > aspartate family > aspartate-derived amino acids > aspartate-semialdehyde dehydrogenase
Species: Lupinus albus
Database: MapMan bin assignment (PLAZA 5.0)
Identifier: 4.1.2.2.2
Parent bin: Amino acid metabolism > biosynthesis > aspartate family > aspartate-derived amino acids

Genes assigned to this bin (3):
- Lalb_Chr09g0330781
- Lalb_Chr05g0222081
- Lalb_Chr16g0387441
